Organism: Roseovarius marisflavi. Proteins placed by automatic annotation (unreviewed entries).

Sub-pathway: glycine from L-serine
Step 1 of 1: glycine hydroxymethyltransferase (EC 2.1.2.1). Genes: glyA (SAMN05444414_102247, A0A1M6WC95)
  (6R)-5,10-methylene-5,6,7,8-tetrahydrofolate + glycine + H2O = (6S)-5,6,7,8-tetrahydrofolate + L-serine [RHEA:15481]

Pathway: glycine biosynthesis (amino-acid biosynthesis) in Roseovarius marisflavi.
